beta-Alanine metabolism - Achromobacter xylosoxidans A8
KEGG pathway axy00410
Organism: Achromobacter xylosoxidans A8 (Prokaryotes > Bacteria > Betaproteobacteria > Achromobacter)
The steps and any description are KEGG's general ones. This genome's genes are matched to them by orthology.
Class: Metabolism > Metabolism of other amino acids

[Reactions]
- Propanoyl-CoA <=> Propenoyl-CoA. Electron-transferring flavoprotein + Propanoyl-CoA <=> Reduced electron-transferring flavoprotein + Propenoyl-CoA (R04432, EC 1.3.8.1). Catalysed by butyryl-CoA dehydrogenase: acdC2 (AXYL_03469).
- Propenoyl-CoA <=> 3-Hydroxypropionyl-CoA. 3-Hydroxypropionyl-CoA <=> Propenoyl-CoA + H2O (R03045, EC 4.2.1.17). Catalysed by enoyl-CoA hydratase: fadB1 (AXYL_00367); 3-hydroxyacyl-CoA dehydrogenase / enoyl-CoA hydratase / 3-hydroxybutyryl-CoA epimerase: AXYL_04498.
- 3-Oxopropanoate => Acetyl-CoA. 3-Oxopropanoate + CoA + NAD+ <=> Acetyl-CoA + CO2 + NADH + H+ (R00705, EC 1.2.1.18, 1.2.1.27). Catalysed by malonate-semialdehyde dehydrogenase (acetylating) / methylmalonate-semialdehyde dehydrogenase: mmsA1 (AXYL_01153), mmsA2 (AXYL_01573), mmsA3 (AXYL_05625).
- 3-Oxopropanoate => Acetyl-CoA. 3-Oxopropanoate + CoA + NADP+ <=> Acetyl-CoA + CO2 + NADPH + H+ (R00706, EC 1.2.1.18). Catalysed by malonate-semialdehyde dehydrogenase (acetylating) / methylmalonate-semialdehyde dehydrogenase: mmsA1, mmsA2, mmsA3.
- 3-Oxopropanoate <=> beta-Alanine. L-Alanine + 3-Oxopropanoate <=> Pyruvate + beta-Alanine (R00907, EC 2.6.1.18). Catalysed by beta-alanine--pyruvate transaminase: AXYL_01583, AXYL_05624.
- beta-Alanine <=> 3-Oxopropanoate. beta-Alanine + 2-Oxoglutarate <=> 3-Oxopropanoate + L-Glutamate (R00908, EC 2.6.1.19). Catalysed by 4-aminobutyrate aminotransferase: gabT2 (AXYL_04469); 4-aminobutyrate aminotransferase / (S)-3-amino-2-methylpropionate transaminase / 5-aminovalerate transaminase: gabT1 (AXYL_02842).
- beta-Alanine => Pantothenate. ATP + (R)-Pantoate + beta-Alanine <=> AMP + Diphosphate + Pantothenate (R02473, EC 6.3.2.1). Catalysed by pantoate--beta-alanine ligase: panC (AXYL_00548).
- L-Aspartate => beta-Alanine. L-Aspartate <=> beta-Alanine + CO2 (R00489, EC 4.1.1.11). Catalysed by aspartate 1-decarboxylase: panD (AXYL_02151).
- Malonyl-CoA => Acetyl-CoA. Malonyl-CoA <=> Acetyl-CoA + CO2 (R00233, EC 4.1.1.9). Catalysed by malonyl-CoA decarboxylase: AXYL_04406.
- 5,6-Dihydrouracil <=> 3-Ureidopropionate. 5,6-Dihydrouracil + H2O <=> 3-Ureidopropionate (R02269, EC 3.5.2.2). Catalysed by dihydropyrimidinase: AXYL_06010.
- 3-Ureidopropionate <=> beta-Alanine. 3-Ureidopropionate + H2O <=> beta-Alanine + CO2 + Ammonia (R00905, EC 3.5.1.6). Catalysed by beta-ureidopropionase / N-carbamoyl-L-amino-acid hydrolase: uraD (AXYL_01641), AXYL_02403, AXYL_02512, AXYL_03091, AXYL_03528, AXYL_04424.
- 3-Aminopropanal => beta-Alanine. 3-Aminopropanal + NAD+ + H2O <=> beta-Alanine + NADH + H+ (R00904, EC 1.2.1.3). Catalysed by aldehyde dehydrogenase (NAD+): AXYL_02611, AXYL_06097.
- 4-Aminobutyraldehyde => 4-Aminobutanoate. 4-Aminobutyraldehyde + NAD+ + H2O <=> 4-Aminobutanoate + NADH + H+ (R02549, EC 1.2.1.3). Catalysed by aldehyde dehydrogenase (NAD+): AXYL_02611, AXYL_06097.
